Nucleotide salvage pathway in Haemophilus parahaemolyticus HK385
Subsystem of AGORA2 Haemophilus parahaemolyticus HK385, a genome-scale metabolic model of Haemophilus parahaemolyticus HK385, version 2.01. It holds 4 reactions and 4 genes.
Reactions are grouped by the subsystem they have in other AGORA2 strains.

reaction | equation | compartment | EC | gene rule | PMID
Adenine Phosphoribosyltransferase | Adenine + 5-Phospho-alpha-D-ribose 1-diphosphate → AMP + Diphosphate | cytoplasm | 2.4.2.7, 2.4.2.8 | HMPREF1050_RS05970 | -
Guanine Phosphoribosyltransferase | Guanine + 5-Phospho-alpha-D-ribose 1-diphosphate → GMP + Diphosphate | cytoplasm | 2.4.2.22, 2.4.2.7, 2.4.2.8 | HMPREF1050_RS01335 or HMPREF1050_RS02675 | -
Hypoxanthine Phosphoribosyltransferase (Hypoxanthine) | Hypoxanthine + 5-Phospho-alpha-D-ribose 1-diphosphate → IMP + Diphosphate | cytoplasm | 2.4.2.8 | HMPREF1050_RS01335 | -
uracil phosphoribosyltransferase | 5-Phospho-alpha-D-ribose 1-diphosphate + uracil → Diphosphate + UMP | cytoplasm | 2.4.2.9 | HMPREF1050_RS02415 and unknown gene | -